Pathway: Virion - Herpesvirus - Styela clava (leathery sea squirt)
KEGG pathway sclv03266
Organism: Styela clava (leathery sea squirt) (Eukaryotes > Animals > other Chordates > Tunicates)
Projected from a reference pathway through KEGG orthologs, so not all of it need apply to this organism.
Class: Genetic Information Processing > Information processing in viruses

[Genes]
  120340145: insulin-degrading enzyme-like [K01408; EC 3.4.24.56]
  120325713: poliovirus receptor homolog isoform X1 [K06081]
